A KEGG organism pathway
Organism: Lysobacter soyae (Prokaryotes > Bacteria > other Gammaproteobacteria > Lysobacter)
Derived from the reference map by orthology, which does not show that the pathway is active here.
Only part of this genome's gene assignments is listed here.

## Reactions
- trans-Cinnamate => cis-3-(3-Carboxyethenyl)-3,5-cyclohexadiene-1,2-diol. trans-Cinnamate + Oxygen + NADH + H+ <=> cis-3-(3-Carboxyethenyl)-3,5-cyclohexadiene-1,2-diol + NAD+ (R06783, EC 1.14.12.19). Catalysed by 3-phenylpropionate/trans-cinnamate dioxygenase ferredoxin component: H8L67_08310.
- Phenylpropanoate => cis-3-(Carboxy-ethyl)-3,5-cyclo-hexadiene-1,2-diol. Phenylpropanoate + Oxygen + NADH + H+ <=> cis-3-(Carboxy-ethyl)-3,5-cyclo-hexadiene-1,2-diol + NAD+ (R06782, EC 1.14.12.19). Catalysed by 3-phenylpropionate/trans-cinnamate dioxygenase ferredoxin component: H8L67_08310.
- Phenylpyruvate <=> L-Phenylalanine. L-Phenylalanine + 2-Oxoglutarate <=> Phenylpyruvate + L-Glutamate (R00694, EC 2.6.1.9). Catalysed by histidinol-phosphate aminotransferase: hisC (H8L67_06585).
- Phenylpyruvate => 2-Hydroxyphenylacetate. Phenylpyruvate + Oxygen <=> 2-Hydroxyphenylacetate + CO2 (R01372, EC 1.13.11.27). Catalysed by 4-hydroxyphenylpyruvate dioxygenase: hppD (H8L67_09300).
- L-Phenylalanine => L-Tyrosine. Tetrahydrobiopterin + L-Phenylalanine + Oxygen <=> Dihydrobiopterin + L-Tyrosine + H2O (R01795, EC 1.14.16.1). Catalysed by phenylalanine-4-hydroxylase: phhA (H8L67_00870).

Name of this pathway: Phenylalanine metabolism - Lysobacter soyae
KEGG pathway lsy00360
Class: Metabolism > Amino acid metabolism
